A KEGG organism pathway
Organism: Salvia miltiorrhiza (redroot sage) (Eukaryotes > Plants > Eudicots > Mint family)
Genes are placed on KEGG's reference pathway by orthology. The organism may not use every step.
Only part of this genome's gene assignments is listed here.

## Interactions and regulation (reference wiring, genes placed by orthology)
131022765 [RAPTOR] binds 131005234 [MTOR].
131005234 [MTOR] binds 130990123 [MLST8].
The complex of 131022765 [RAPTOR] + 131005234 [MTOR] + 130990123 [MLST8] inhibits the complex of 131016616 [ULK2]/131022477 [ULK2] + 131012919 [ATG13]/131016081 [ATG13] + 130987612 [ATG11]/130988048 [ATG11] + 130989957 [ATG101] by phosphorylation.
The complex of 131022765 [RAPTOR] + 131005234 [MTOR] + 130990123 [MLST8] activates 131014704 [IGBP1].
131014704 [IGBP1] activates 130993737 [PPP2C] group (130993737 [PPP2C], 131003113 [PPP2C], 131015895 [PPP2C], 131015925 [PPP2C], 131022179 [PPP2C], 131025254 [PPP2C]).
130993737 [PPP2C] group inhibits the complex of 131016616 [ULK2]/131022477 [ULK2] + 131012919 [ATG13]/131016081 [ATG13] + 130987612 [ATG11]/130988048 [ATG11] + 130989957 [ATG101] by dephosphorylation.
131016616 [ULK2]/131022477 [ULK2] activates 131012919 [ATG13]/131016081 [ATG13].
131012919 [ATG13]/131016081 [ATG13] binds 130989957 [ATG101] and 130987612 [ATG11]/130988048 [ATG11].
130987612 [ATG11]/130988048 [ATG11] binds 130989957 [ATG101].
130985568 [PIK3C3] activates 1-Phosphatidyl-D-myo-inositol by phosphorylation.
131000805 [ATG10L] activates 131004118 [ATG12].
131021982 [ATG5] binds 131004118 [ATG12].
131005146 [ATG16L1] binds the complex of 131004118 [ATG12] + 131021982 [ATG5].
The complex of 131005146 [ATG16L1] + 131004118 [ATG12] + 131021982 [ATG5] indirectly activates 130985796 [GABARAP] group (130985796 [GABARAP], 131007176 [GABARAP], 131007234 [GABARAP], 131011554 [GABARAP], 131011556 [GABARAP]).
The complex of 131005146 [ATG16L1] + 131004118 [ATG12] + 131021982 [ATG5] activates 131017765 [ATG3].
131017765 [ATG3] activates 130985796 [GABARAP] group.
131008630 [ATG4] activates 130985796 [GABARAP] group.
131008630 [ATG4] inhibits the complex of 130985796 [GABARAP] group + Phosphatidylethanolamine.
130985365 [ATG7] activates 131004118 [ATG12] and 130985796 [GABARAP] group.

## Genes
130985568: phosphatidylinositol 3-kinase, root isoform [K00914; EC 2.7.1.137]
130993737: serine\/threonine-protein phosphatase PP2A-2 catalytic subunit [K04382; EC 3.1.3.16]
131003113: serine\/threonine-protein phosphatase PP2A-2 catalytic subunit-like isoform X1 [K04382; EC 3.1.3.16]
131015895: serine\/threonine-protein phosphatase PP2A-2 catalytic subunit isoform X1 [K04382; EC 3.1.3.16]
131015925: serine\/threonine-protein phosphatase PP2A-2 catalytic subunit isoform X1 [K04382; EC 3.1.3.16]
131022179: serine\/threonine-protein phosphatase PP2A-2 catalytic subunit-like isoform X1 [K04382; EC 3.1.3.16]
131025254: serine\/threonine-protein phosphatase PP2A catalytic subunit [K04382; EC 3.1.3.16]
131005234: serine\/threonine-protein kinase TOR isoform X1 [K07203; EC 2.7.11.1]
131022765: regulatory-associated protein of TOR 1 [K07204]
130990123: target of rapamycin complex subunit LST8-1 [K08266]
131016616: serine\/threonine-protein kinase ATG1c-like [K08269; EC 2.7.11.1]
131022477: serine\/threonine-protein kinase ATG1c-like [K08269; EC 2.7.11.1]
130987612: autophagy-related protein 11-like isoform X1 [K08330]
130988048: autophagy-related protein 11 isoform X1 [K08330]
131012919: autophagy-related protein 13b isoform X1 [K08331]
131016081: autophagy-related protein 13a [K08331]
130988548: serine\/threonine-protein kinase VPS15 [K08333; EC 2.7.11.1]
131004118: ubiquitin-like protein ATG12 [K08336]
130985365: ubiquitin-like modifier-activating enzyme atg7 [K08337]
131021982: autophagy protein 5 isoform X1 [K08339]
130985796: autophagy-related protein 8C-like isoform X1 [K08341]
131007176: autophagy-related protein 8i-like [K08341]
131007234: autophagy-related protein 8i-like [K08341]
131011554: autophagy-related protein 8C-like isoform X1 [K08341]
131011556: autophagy-related protein 8C-like [K08341]
131008630: cysteine protease ATG4-like [K08342; EC 3.4.22.-]
131017765: autophagy-related protein 3 [K08343]
131014704: PP2A regulatory subunit TAP46 [K17606]
131000805: ubiquitin-like-conjugating enzyme ATG10 [K17888]
131005146: autophagy-related protein 16 isoform X1 [K17890]
131004746: autophagy-related protein 2 [K17906]
131014212: autophagy-related protein 9 [K17907]
130987655: autophagy-related protein 18b isoform X1 [K17908]
130989957: autophagy-related protein 101 [K19730]

Name of this pathway: Autophagy - other - Salvia miltiorrhiza (redroot sage)
KEGG pathway smil04136
Class: Cellular Processes > Transport and catabolism
